Organism: Cucumis sativus L.
Source: MapMan bin assignment (PLAZA 5.0)

Genes assigned to this bin (1):
- CsaV3_6G015220

MapMan bin: Protein homeostasis > ubiquitin-proteasome system > ubiquitin-fold protein conjugation > ubiquitin conjugation (ubiquitylation) > ubiquitin-ligase E3 activities > RING-domain E3 ligase activities > E3 ubiquitin ligase (FLY)
Identifier: 19.2.2.1.4.3.8
Parent bin: Protein homeostasis > ubiquitin-proteasome system > ubiquitin-fold protein conjugation > ubiquitin conjugation (ubiquitylation) > ubiquitin-ligase E3 activities > RING-domain E3 ligase activities
